Pentose phosphate pathway in Roseospirillum parvum 930I
Subsystem of EMBL GEMs Roseospirillum parvum 930I, a genome-scale metabolic model of Roseospirillum parvum 930I. It holds 7 reactions and 7 genes.
The model file names no subsystems; reactions are grouped by the subsystem or pathway that their identifiers have in BiGG, VMH, KEGG or MetaCyc, so a group may be only a fragment of its pathway.

1. Ribose-5-phosphate isomerase (RPI), EC 5.3.1.6
   Alpha-D-Ribose 5-phosphate ⇌ D-Ribulose 5-phosphate  (cytosol)
   Genes: WP_092616987.1

2. Ribulose 5-phosphate 3-epimerase (RPE), EC 5.1.3.1
   D-Ribulose 5-phosphate ⇌ D-Xylulose 5-phosphate  (cytosol)
   Genes: WP_092620209.1

3. Transketolase (TKT1), EC 2.2.1.1
   Alpha-D-Ribose 5-phosphate + D-Xylulose 5-phosphate ⇌ Glyceraldehyde 3-phosphate + Sedoheptulose 7-phosphate  (cytosol)
   Genes: WP_092614498.1 or (WP_092613979.1 and WP_092615179.1)

4. Transaldolase (TALA), EC 2.2.1.2
   Glyceraldehyde 3-phosphate + Sedoheptulose 7-phosphate ⇌ D-Erythrose 4-phosphate + D-Fructose 6-phosphate  (cytosol)
   Genes: WP_092614959.1

5. Sedoheptulose 1,7-bisphosphate D-glyceraldehyde-3-phosphate-lyase (FBA3), EC 4.1.2.13
   Sedoheptulose 1,7-bisphosphate ⇌ Dihydroxyacetone phosphate + D-Erythrose 4-phosphate  (cytosol)

6. Transketolase (TKT2), EC 2.2.1.1
   D-Erythrose 4-phosphate + D-Xylulose 5-phosphate ⇌ D-Fructose 6-phosphate + Glyceraldehyde 3-phosphate  (cytosol)
   Genes: WP_092614498.1 or (WP_092613979.1 and WP_092615179.1)

7. Phosphofructokinase (s7p) (PFK_3), EC 2.7.1.11
   ATP + Sedoheptulose 7-phosphate → ADP + H+ + Sedoheptulose 1,7-bisphosphate  (cytosol)
   Genes: WP_092614785.1

Genes: WP_092614785.1, WP_092620209.1, WP_092616987.1, WP_092614959.1, WP_092614498.1, WP_092613979.1, WP_092615179.1